Polypeptide chain elongation in Thiocystis violascens DSM 198

Class: Protein biosynthesis. Proteins placed by automatic annotation (unreviewed entries).

Other members. Genes: efp (Thivi_0222, I3Y5M4)
